Organism: Phaeodactylibacter luteus. Proteins placed by automatic annotation (unreviewed entries).

Other members. Genes: fahA (FRY97_13940, A0A5C6RJ65)

Pathway: L-phenylalanine degradation (amino-acid degradation) in Phaeodactylibacter luteus.
